A KEGG organism pathway
Organism: Stenotrophomonas maltophilia K279a (Prokaryotes > Bacteria > other Gammaproteobacteria > Stenotrophomonas)
Projected from a reference pathway through KEGG orthologs, so not all of it need apply to this organism.

Reaction sequence 1:
(1) D-Glucose 1-phosphate => dTDP-glucose. dTTP + D-Glucose 1-phosphate <=> Diphosphate + dTDP-glucose (R02328, EC 2.7.7.24). Catalysed by glucose-1-phosphate thymidylyltransferase: rmlA (Smlt0648).
(2) dTDP-glucose => dTDP-4-oxo-6-deoxy-D-glucose. dTDP-glucose <=> dTDP-4-oxo-6-deoxy-D-glucose + H2O (R06513, EC 4.2.1.46). Catalysed by dTDP-glucose 4,6-dehydratase: rmlB (Smlt0647).
(3) dTDP-4-oxo-6-deoxy-D-glucose <=> dTDP-4-dehydro-beta-L-rhamnose (R06514, EC 5.1.3.13). Catalysed by dTDP-4-dehydrorhamnose 3,5-epimerase: rmlC (Smlt0649).
(4) dTDP-4-dehydro-beta-L-rhamnose => dTDP-L-rhamnose. dTDP-L-rhamnose + NADP+ <=> dTDP-4-dehydro-beta-L-rhamnose + NADPH + H+ (R02777, EC 1.1.1.133). Catalysed by dTDP-4-dehydrorhamnose reductase: rmlD (Smlt0650).

Reaction sequence 2 (genes listed for only part of it):
(1) UDP-N-acetyl-alpha-D-glucosamine => UDP-N-acetyl-2-amino-2-deoxy-D-glucuronate. UDP-N-acetyl-alpha-D-glucosamine + 2 NAD+ + H2O <=> UDP-N-acetyl-2-amino-2-deoxy-D-glucuronate + 2 NADH + 2 H+ (R00421, EC 1.1.1.136). Catalysed by UDP-N-acetyl-D-glucosamine/UDP-N-acetyl-D-galactosamine dehydrogenase: wbpO (Smlt1692).
(2) UDP-N-acetyl-2-amino-2-deoxy-D-glucuronate <=> UDP-N-acetyl-D-galactosaminuronic acid. Reaction R08706. No gene is listed for this step.
(3) From the substrate of step 1: UDP-N-acetyl-alpha-D-glucosamine => UDP-N-acetyl-D-galactosamine. Reaction R00418. No gene is listed for this step.
(4) UDP-N-acetyl-D-galactosamine => UDP-N-acetyl-D-galactosaminuronic acid. UDP-N-acetyl-D-galactosamine + 2 NAD+ + H2O <=> UDP-N-acetyl-D-galactosaminuronic acid + 2 NADH + 2 H+ (R06894, EC 1.1.1.-). Catalysed by UDP-N-acetyl-D-glucosamine/UDP-N-acetyl-D-galactosamine dehydrogenase: wbpO.

Further reactions:
  UDP-glucose => UDP-glucuronate. UDP-glucose + H2O + 2 NAD+ <=> UDP-glucuronate + 2 NADH + 2 H+ (R00286, EC 1.1.1.22). Catalysed by UDPglucose 6-dehydrogenase: Smlt3181.
  GDP-4-dehydro-6-deoxy-D-mannose => GDP-4-amino-4,6-dideoxy-alpha-D-mannose. GDP-4-amino-4,6-dideoxy-alpha-D-mannose + 2-Oxoglutarate <=> GDP-4-dehydro-6-deoxy-D-mannose + L-Glutamate (R10460, EC 2.6.1.102). Catalysed by perosamine synthetase: Smlt1417.
  UDP-N-acetyl-alpha-D-glucosamine <=> UDP-N-acetyl-D-mannosamine (R00420, EC 5.1.3.14). Catalysed by UDP-N-acetylglucosamine 2-epimerase (non-hydrolysing): wecB (Smlt0710).
  D-Mannose 1-phosphate <=> GDP-mannose. GTP + D-Mannose 1-phosphate <=> Diphosphate + GDP-mannose (R00885, EC 2.7.7.13). Catalysed by mannose-1-phosphate guanylyltransferase / mannose-6-phosphate isomerase: xanB (Smlt0652).
  D-Glucose 1-phosphate <=> UDP-glucose. UTP + D-Glucose 1-phosphate <=> Diphosphate + UDP-glucose (R00289, EC 2.7.7.9). Catalysed by UTP--glucose-1-phosphate uridylyltransferase: galU (Smlt2049).
  N-Acetyl-alpha-D-glucosamine 1-phosphate => UDP-N-acetyl-alpha-D-glucosamine. UTP + N-Acetyl-alpha-D-glucosamine 1-phosphate <=> Diphosphate + UDP-N-acetyl-alpha-D-glucosamine (R00416, EC 2.7.7.23). Catalysed by bifunctional UDP-N-acetylglucosamine pyrophosphorylase / glucosamine-1-phosphate N-acetyltransferase: glmU (Smlt4108).

Other genes on the map:
  galE (Smlt3413): putative UDP-glucose 4-epimerase [K01784; EC 5.1.3.2]
  Smlt4139: conserved hypothetical protein [K01784; EC 5.1.3.2]
  Smlt4612: putative UDP-glucuronic acid epimerase [K08679; EC 5.1.3.6]

Compounds on the reference map, across all species:
UDP-glucose; UDP-N-acetyl-alpha-D-glucosamine; UDP-alpha-D-galactose; D-Fructose 6-phosphate; GDP-mannose; D-Glucose 1-phosphate; CMP-N-acetylneuraminate; UDP-glucuronate; UDP-N-acetyl-D-galactosamine; N-Acetylneuraminate; D-Mannose 6-phosphate; GDP-L-fucose; CDP-glucose; UDP-D-galacturonate; D-Mannose 1-phosphate; N-Acetyl-D-mannosamine; dTDP-4-dehydro-beta-L-rhamnose; dTDP-glucose; UDP-N-acetyl-D-mannosamine; CDP-4-dehydro-6-deoxy-D-glucose; GDP-4-dehydro-6-deoxy-D-mannose; CDP-abequose; UDP-L-iduronate; GDP-6-deoxy-D-talose; GDP-6-deoxy-D-mannose; dTDP-6-deoxy-beta-L-talose; dTDP-L-rhamnose; CDP-3,6-dideoxy-D-glucose; CDP-3,6-dideoxy-D-mannose; UDP-alpha-D-galactofuranose; dTDP-4-amino-4,6-dideoxy-D-glucose; CDP-4-dehydro-3,6-dideoxy-D-glucose; dTDP-4-amino-4,6-dideoxy-D-galactose; N-Acetyl-alpha-D-glucosamine 1-phosphate; UDP-N-acetyl-2-amino-2-deoxy-D-glucuronate; UDP-2-acetamido-4-dehydro-2,6-dideoxyglucose; UDP-2-acetamido-4-amino-2,4,6-trideoxy-alpha-D-glucose; dTDP-4-acetamido-4,6-dideoxy-D-glucose; UDP-N-acetyl-D-mannosaminouronate; dTDP-D-fucose; dTDP-4-oxo-6-deoxy-D-glucose; dTDP-3-oxo-6-deoxy-D-glucose; dTDP-3-amino-3,6-dideoxy-D-glucose; UDP-N-acetyl-D-galactosaminuronic acid; CDP-4-dehydro-3,6-dideoxy-D-glucose epimer; CDP-ascarylose; UDP-2,3-diacetamido-2,3-dideoxy-alpha-D-glucuronate; UDP-2,3-diacetamido-2,3-dideoxy-alpha-D-mannuronate; UDP-2-acetamido-2,6-dideoxy-beta-L-arabino-hexos-4-ulose; dTDP-3-amino-3,6-dideoxy-alpha-D-galactopyranose; dTDP-3-dehydro-6-deoxy-alpha-D-galactopyranose; UDP-4-amino-4,6-dideoxy-N-acetyl-beta-L-altrosamine; UDP-2,4-bis(acetamido)-2,4,6-trideoxy-beta-L-altropyranose; 2,4-Bis(acetamido)-2,4,6-trideoxy-beta-L-altropyranose; Pseudaminic acid; CMP-pseudaminic acid; dTDP-3-acetamido-3,6-dideoxy-alpha-D-galactopyranose; UDP-2-acetamido-3-amino-2,3-dideoxy-alpha-D-glucuronate; UDP-2-acetamido-2-deoxy-alpha-D-ribo-hex-3-uluronate; dTDP-4-acetamido-4,6-dideoxy-alpha-D-galactose; GDP-4-dehydro-3,6-dideoxy-alpha-D-mannose; GDP-beta-L-colitose; GDP-4-amino-4,6-dideoxy-alpha-D-mannose; GDP-4-acetamido-4,6-dideoxy-alpha-D-mannose; dTDP-alpha-D-fucofuranose; UDP-2-acetamido-2,6-dideoxy-beta-L-talose; UDP-2-acetamido-2,6-dideoxy-beta-L-lyxo-4-hexulose; UDP-N-acetyl-beta-L-fucosamine; UDP-2-acetamido-2-deoxy-alpha-D-galacturonamide; UDP-2,3-dideoxy-2-acetamido-3-acetamidino-alpha-D-mannuronic acid; UDP-2-acetamido-4-(D-alanylamino)-2,4,6-trideoxy-alpha-D-glucopyranose; UDP-2-acetamido-4-(D-alanylamino)-2,4,6-trideoxy-alpha-D-mannopyranose; 2-Acetamido-4-(D-alanylamino)-2,4,6-trideoxy-D-mannopyranose; 5-N-Acetyl-7-N-(D-alanyl)-legionaminic acid; CMP-5-N-acetyl-7-N-(D-alanyl)-legionaminic acid; UDP-2,4-diacetamido-2,4,6-trideoxy-beta-L-idose; UDP-2,4-diacetamido-2,4,6-trideoxy-beta-L-gulose; 2,4-Diacetamido-2,4,6-trideoxy-beta-L-gulose; 5,7-Diacetamido-3,5,7,9-tetradeoxy-L-glycero-D-galacto-non-2-ulosonic acid; CMP-5,7-diacetamido-3,5,7,9-tetradeoxy-L-glycero-D-galacto-non-2-ulosonic acid; dTDP-3-acetamido-3,6-dideoxy-alpha-D-glucose; UDP-2-acetamido-2,6-dideoxy-beta-L-mannose; UDP-2-acetamido-2,6-dideoxy-beta-L-glucose; UDP-2-acetamido-2,6-dideoxy-alpha-D-galactose; UDP-2-acetamido-2,6-dideoxy-alpha-D-glucose; UDP-2,6-dideoxy-2-acetamidino-beta-L-galactose; UDP-4-amino-4,6-dideoxy-N-acetyl-beta-L-idosamine; GDP-N-formyl-alpha-D-perosamine; UDP-2-acetamido-4-amino-2,4,6-trideoxy-D-galactose; UDP-2-acetamido-2-deoxy-L-altruronic acid

This pathway is O-Antigen nucleotide sugar biosynthesis - Stenotrophomonas maltophilia K279a.
KEGG pathway sml00541
Class: Metabolism > Glycan biosynthesis and metabolism

The O-antigen is a repetitive glycan polymer with a repeat unit of two to six sugar residues, and comprises the outermost and immunogenic domain of the lipopolysaccharide (map00540). Most of the sugar residues are derived from nucleotide sugars and the genes for their biosynthesis seem to be well conserved among Gram-negative bacterial species. They include UDP-sugars synthesized from Glc-1P via UDP-Glc or from GlcNAc-1P via UDP-GlcNAc, GDP-sugars synthesized from Fru-6P via GDP-Man, and dTDP-sugars and CDP-sugars synthesized from Glc-1P via dTDP-Glc and CDP-Glc, respectively. CMP-sugars are also synthesized from UDP-GlcNAc. The O-antigen nucleotide sugar biosynthesis genes often form gene clusters with glycosyltransferase genes and other processing genes such as for translocation and polymerization.

Modules complete in this genome:
  CMP-KDO biosynthesis, ribulose-5P => CMP-KDO (M00063)
  dTDP-L-Rha biosynthesis, Glc-1P => dTDP-L-Rha (M00793)

Related pathways:
  Amino sugar and nucleotide sugar metabolism
